A KEGG organism pathway
Organism: Pseudomonas denitrificans (nom. rej.) (Prokaryotes > Bacteria > other Gammaproteobacteria > Halopseudomonas)
Derived from the reference map by orthology, which does not show that the pathway is active here.

Reaction sequence 1:
1. Pyruvate + Thiamin diphosphate => 2-(alpha-Hydroxyethyl)thiamine diphosphate. Pyruvate + Thiamin diphosphate <=> 2-(alpha-Hydroxyethyl)thiamine diphosphate + CO2 (R00014, EC 1.2.4.1). Catalysed by pyruvate dehydrogenase E1 component: mdeB (F1C79_10710), aceE (F1C79_12360), aceE (F1C79_21300).
2. 2-(alpha-Hydroxyethyl)thiamine diphosphate + Enzyme N6-(lipoyl)lysine <=> [Dihydrolipoyllysine-residue acetyltransferase] S-acetyldihydrolipoyllysine + Thiamin diphosphate (R03270, EC 1.2.4.1). Catalysed by pyruvate dehydrogenase E1 component: mdeB, aceE.
3. [Dihydrolipoyllysine-residue acetyltransferase] S-acetyldihydrolipoyllysine <=> Acetyl-CoA + Enzyme N6-(dihydrolipoyl)lysine. Acetyl-CoA + Enzyme N6-(dihydrolipoyl)lysine <=> CoA + [Dihydrolipoyllysine-residue acetyltransferase] S-acetyldihydrolipoyllysine (R02569, EC 2.3.1.12). Catalysed by pyruvate dehydrogenase E2 component (dihydrolipoyllysine-residue acetyltransferase): F1C79_10700, aceF (F1C79_12365), aceF (F1C79_21305).
Alternative to steps 1-3: Pyruvate => Acetyl-CoA. Pyruvate + CoA + NAD+ <=> Acetyl-CoA + CO2 + NADH + H+ (R00209, EC 1.2.1.104). Catalysed by pyruvate dehydrogenase E1 component: mdeB, aceE; dihydrolipoyl dehydrogenase: lpdA (F1C79_04430), lpdA (F1C79_05190), lpdA (F1C79_07855); pyruvate dehydrogenase E2 component (dihydrolipoyllysine-residue acetyltransferase): F1C79_10700, aceF.
4. Enzyme N6-(dihydrolipoyl)lysine <=> Enzyme N6-(lipoyl)lysine. Enzyme N6-(dihydrolipoyl)lysine + NAD+ <=> Enzyme N6-(lipoyl)lysine + NADH + H+ (R07618, EC 1.8.1.4). Catalysed by dihydrolipoyl dehydrogenase: lpdA.

Reaction sequence 2:
1. Acetyl-CoA <=> Acetyl phosphate. Acetyl-CoA + Orthophosphate <=> CoA + Acetyl phosphate (R00230, EC 2.3.1.8). Catalysed by phosphate acetyltransferase: F1C79_18405.
2. Acetyl phosphate <=> Acetate. ATP + Acetate <=> ADP + Acetyl phosphate (R00315, EC 2.7.2.1). Catalysed by acetate kinase: F1C79_18400.

Reaction sequence 3 (genes listed for only part of it):
1. Phosphoenolpyruvate => Oxaloacetate. Orthophosphate + Oxaloacetate <=> H2O + Phosphoenolpyruvate + CO2 (R00345, EC 4.1.1.31). Catalysed by phosphoenolpyruvate carboxylase: F1C79_01190.
2. Oxaloacetate <=> (S)-Malate. Reaction R00343. No gene is listed for this step.
3. (S)-Malate <=> Pyruvate + CO2. (S)-Malate + NADP+ <=> Pyruvate + CO2 + NADPH + H+ (R00216, EC 1.1.1.40). Catalysed by malate dehydrogenase (oxaloacetate-decarboxylating)(NADP+): F1C79_26995.
4. Pyruvate <=> Phosphoenolpyruvate. Reaction R00206. No gene is listed for this step.

Further reactions:
Pyruvate <=> Phosphoenolpyruvate. ATP + Pyruvate + H2O <=> AMP + Phosphoenolpyruvate + Orthophosphate (R00199, EC 2.7.9.2). Catalysed by pyruvate, water dikinase: ppsA (F1C79_03965).
Phosphoenolpyruvate => Pyruvate. ATP + Pyruvate <=> ADP + Phosphoenolpyruvate (R00200, EC 2.7.1.40). Catalysed by pyruvate kinase: pyk (F1C79_02945).
Acetyl phosphate => Acetate. Acetyl phosphate + H2O <=> Acetate + Orthophosphate (R00317, EC 3.6.1.7). Catalysed by acylphosphatase: F1C79_16220.
Acetate <=> Acetyl adenylate. ATP + Acetate <=> Diphosphate + Acetyl adenylate (R00316, EC 6.2.1.1). Catalysed by acetyl-CoA synthetase: acs (F1C79_02250), F1C79_04905.
Acetyl adenylate <=> Acetyl-CoA. Acetyl adenylate + CoA <=> AMP + Acetyl-CoA (R00236, EC 6.2.1.1). Catalysed by acetyl-CoA synthetase: acs, F1C79_04905.
Acetyl-CoA => Acetoacetyl-CoA. 2 Acetyl-CoA <=> CoA + Acetoacetyl-CoA (R00238, EC 2.3.1.9). Catalysed by acetyl-CoA C-acetyltransferase: F1C79_03790, F1C79_04915, F1C79_08040, F1C79_11855, F1C79_18485, F1C79_19580, F1C79_20150.
Acetyl-CoA => (S)-Malate. (S)-Malate + CoA <=> Acetyl-CoA + H2O + Glyoxylate (R00472, EC 2.3.3.9). Catalysed by malate synthase: F1C79_27130.
Pyruvate => Oxaloacetate. ATP + Pyruvate + HCO3- <=> ADP + Orthophosphate + Oxaloacetate (R00344, EC 6.4.1.1). Catalysed by pyruvate carboxylase subunit A: F1C79_23880; pyruvate carboxylase subunit B: oadA (F1C79_23875).
Oxaloacetate => Pyruvate. Oxaloacetate <=> Pyruvate + CO2 (R00217, EC 4.1.1.112). Catalysed by oxaloacetate decarboxylase: F1C79_20635.
Pyruvate => Acetate. Pyruvate + Ubiquinone + H2O <=> Acetate + Ubiquinol + CO2 (R03145, EC 1.2.5.1). Catalysed by pyruvate dehydrogenase (quinone): F1C79_08665.
Acetate <=> Acetyl-CoA. Succinyl-CoA + Acetate <=> Acetyl-CoA + Succinate (R10343, EC 2.8.3.18). Catalysed by succinyl-CoA:acetate CoA-transferase: F1C79_25125.
Acetyl-CoA => Malonyl-CoA. ATP + Acetyl-CoA + HCO3- <=> ADP + Orthophosphate + Malonyl-CoA (R00742, EC 6.4.1.2). Catalysed by acetyl-CoA carboxylase, biotin carboxylase subunit: accC (F1C79_20505); acetyl-CoA carboxylase carboxyl transferase subunit alpha: accA (F1C79_01515); acetyl-CoA carboxylase carboxyl transferase subunit beta: F1C79_14090; acetyl-CoA carboxylase biotin carboxyl carrier protein: F1C79_20500.
Acetyl-CoA => alpha-Isopropylmalate. alpha-Isopropylmalate + CoA <=> Acetyl-CoA + 3-Methyl-2-oxobutanoic acid + H2O (R01213, EC 2.3.3.13). Catalysed by 2-isopropylmalate synthase: leuA (F1C79_17050).
(R)-Lactate => Pyruvate. (R)-Lactate + Acceptor <=> Pyruvate + Reduced acceptor (R00297, EC 1.1.99.6). Catalysed by D-lactate dehydrogenase: F1C79_19795.
(R)-Lactate <=> Pyruvate. (R)-Lactate + NAD+ <=> Pyruvate + NADH + H+ (R00704, EC 1.1.1.28). Catalysed by D-lactate dehydrogenase: F1C79_15470.
Oxaloacetate <=> Phosphoenolpyruvate. ATP + Oxaloacetate <=> ADP + Phosphoenolpyruvate + CO2 (R00341, EC 4.1.1.49). Catalysed by phosphoenolpyruvate carboxykinase (ATP): F1C79_22545.
Phosphoenolpyruvate => Pyruvate. Nucleoside triphosphate + Pyruvate <=> NDP + Phosphoenolpyruvate (R02320, EC 2.7.1.40). Catalysed by pyruvate kinase: pyk.
(S)-Malate <=> Fumarate. (S)-Malate <=> Fumarate + H2O (R01082, EC 4.2.1.2). Catalysed by fumarate hydratase, class I: F1C79_18735; fumarate hydratase, class II: F1C79_15035, F1C79_30540.
(S)-Malate <=> Oxaloacetate. (S)-Malate + FAD <=> Oxaloacetate + FADH2 (R01257, EC 1.1.5.4). Catalysed by malate dehydrogenase (quinone): mqo (F1C79_10325), mqo (F1C79_18580).
(S)-Lactate => Pyruvate. (S)-Lactate + 2 Ferricytochrome c <=> Pyruvate + 2 Ferrocytochrome c + 2 H+ (R00196, EC 1.1.2.3). Catalysed by L-lactate dehydrogenase (cytochrome): lldD (F1C79_19790).
Ethanol <=> Acetaldehyde. Ethanol + NADP+ <=> Acetaldehyde + NADPH + H+ (R00746, EC 1.1.1.2). Catalysed by alcohol dehydrogenase (NADP+): F1C79_06180, F1C79_07300, F1C79_08900.
Acetaldehyde <=> Acetate. Acetaldehyde + NAD+ + H2O <=> Acetate + NADH + H+ (R00710, EC 1.2.1.3). Catalysed by aldehyde dehydrogenase (NAD+): F1C79_24135.
Acetaldehyde <=> Acetate. Acetaldehyde + NADP+ + H2O <=> Acetate + NADPH + H+ (R00711, EC 1.2.1.-). Catalysed by aldehyde dehydrogenase: F1C79_07695.
Ethanol <=> Acetaldehyde. Ethanol + NAD+ <=> Acetaldehyde + NADH + H+ (R00754, EC 1.1.1.1). Catalysed by S-(hydroxymethyl)glutathione dehydrogenase / alcohol dehydrogenase: F1C79_01565, F1C79_09210; alcohol dehydrogenase, propanol-preferring: adhP (F1C79_23660).
(R)-S-Lactoylglutathione => (R)-Lactate. (R)-S-Lactoylglutathione + H2O <=> Glutathione + (R)-Lactate (R01736, EC 3.1.2.6). Catalysed by hydroxyacylglutathione hydrolase: gloB (F1C79_04215), F1C79_18420.
(R)-Lactaldehyde <=> Methylglyoxal. (R)-Lactaldehyde + NAD+ <=> Methylglyoxal + NADH + H+ (R02527, EC 1.1.1.79). Catalysed by glyoxylate/hydroxypyruvate reductase: F1C79_06440.
Methylglyoxal => Pyruvate. Methylglyoxal + NAD+ + H2O <=> Pyruvate + NADH + H+ (R00203, EC 1.2.1.22). Catalysed by lactaldehyde dehydrogenase / glycolaldehyde dehydrogenase: aldA (F1C79_07705), aldA (F1C79_18770).
(S)-Lactaldehyde => (S)-Lactate. (S)-Lactaldehyde + NAD+ + H2O <=> (S)-Lactate + NADH + H+ (R01446, EC 1.2.1.22). Catalysed by lactaldehyde dehydrogenase / glycolaldehyde dehydrogenase: aldA.
(R)-S-Lactoylglutathione <=> Methylglyoxal. (R)-S-Lactoylglutathione <=> Glutathione + Methylglyoxal (R02530, EC 4.4.1.5). Catalysed by lactoylglutathione lyase: gloA (F1C79_00465).
Ethanol <=> Acetaldehyde. Ethanol + 2 Ferricytochrome c <=> 2 Ferrocytochrome c + Acetaldehyde + 2 H+ (R05198, EC 1.1.2.8). Catalysed by alcohol dehydrogenase (cytochrome c): F1C79_07690.

Other genes on the map:
F1C79_22765: fumarylacetoacetate hydrolase family protein [K29029; EC 5.3.2.2]

Compounds on the reference map, across all species:
Pyruvate; Acetyl-CoA; Acetate; Oxaloacetate; Succinate; Formate; Thiamin diphosphate; Phosphoenolpyruvate; Malonyl-CoA; Acetaldehyde; Fumarate; (S)-Malate; (S)-Lactate; Acetyl phosphate; (R)-Lactate; Acetoacetyl-CoA; (S)-Lactaldehyde; Ethanol; Methylglyoxal; (R)-Lactaldehyde; (R)-2-Hydroxybutane-1,2,4-tricarboxylate; (R)-2-Ethylmalate; alpha-Isopropylmalate; Acetylenedicarboxylate; (R)-S-Lactoylglutathione; 2-Hydroxyethylenedicarboxylate; 2-(alpha-Hydroxyethyl)thiamine diphosphate; Acetyl adenylate; 2-Propylmalate; Enzyme N6-(lipoyl)lysine; Enzyme N6-(dihydrolipoyl)lysine; [Dihydrolipoyllysine-residue acetyltransferase] S-acetyldihydrolipoyllysine

This pathway is Pyruvate metabolism - Pseudomonas denitrificans (nom. rej.).
KEGG pathway pden00620
Class: Metabolism > Carbohydrate metabolism

Modules complete in this genome:
Phosphate acetyltransferase-acetate kinase pathway, acetyl-CoA => acetate (M00579)
Pyruvate oxidation, pyruvate => acetyl-CoA (M00307)

Related pathways:
Glycolysis / Gluconeogenesis; Citrate cycle (TCA cycle); Fatty acid biosynthesis; Alanine, aspartate and glutamate metabolism; Glycine, serine and threonine metabolism; Valine, leucine and isoleucine biosynthesis; Lysine biosynthesis; Glyoxylate and dicarboxylate metabolism; Propanoate metabolism; Butanoate metabolism; Nicotinate and nicotinamide metabolism
